Other glycan degradation - Yokenella regensburgei
KEGG pathway yre00511
Organism: Yokenella regensburgei (Prokaryotes > Bacteria > Enterobacteria > Yokenella)
Derived from the reference map by orthology, which does not show that the pathway is active here.
Class: Metabolism > Glycan biosynthesis and metabolism

Genes
- HEC60_23270: beta-galactosidase [K01190; EC 3.2.1.23]
- ebgA (HEC60_14900): beta-galactosidase subunit alpha [K12111; EC 3.2.1.23]
- HEC60_14905: beta-galactosidase subunit beta [K12112]
- HEC60_20250: family 20 glycosylhydrolase [K12373; EC 3.2.1.52]
- HEC60_11785: N(4)-(beta-N-acetylglucosaminyl)-L-asparaginase [K01444; EC 3.5.1.26]
